phaeogem Chrysoparadoxa australica: (4Z,7Z,10Z,13Z,16Z)-docosapentaenoate biosynthesis (6-desaturase)
Organism: Chrysoparadoxa australica
10 reactions and 53 genes.

reaction | equation | compartment | EC | gene rule | PMID
RXN-16112 | (7Z,10Z,13Z,16Z)-3-oxodocosatetraenoyl-CoA + NADPH + H+ -> (3R,7Z,10Z,13Z,16Z)-3-hydroxydocosatetraenoyl-CoA + NADP+ | cytosol | - | (C_australica_Contig_227_12_1) or (C_australica_Contig_2192_1_1) or (C_australica_Contig_1716_3_3) | -
RXN-16113 | (3R,7Z,10Z,13Z,16Z)-3-hydroxydocosatetraenoyl-CoA -> (2E,7Z,10Z,13Z,16Z)-docosapentaenoyl-CoA + H2O | cytosol | - | (C_australica_Contig_131_1_3) or (C_australica_Contig_599_16_2) | -
RXN-16114 | (2E,7Z,10Z,13Z,16Z)-docosapentaenoyl-CoA + NADPH + H+ -> adrenoyl-CoA + NADP+ | cytosol | - | (C_australica_Contig_1029_4_5) or (C_australica_Contig_1108_3_1) | -
RXN-17109 | (9Z,12Z,15Z,18Z)-3-oxotetracosatetraenoyl-CoA + NADPH + H+ -> (3R,9Z,12Z,15Z,18Z)-3-hydroxytetracosatetraenoyl-CoA + NADP+ | cytosol | - | (C_australica_Contig_227_12_1) or (C_australica_Contig_2192_1_1) or (C_australica_Contig_1716_3_3) | -
RXN-17110 | (3R,9Z,12Z,15Z,18Z)-3-hydroxytetracosatetraenoyl-CoA -> (2E,9Z,12Z,15Z,18Z)-tetracosapentaenoyl-CoA + H2O | cytosol | - | (C_australica_Contig_131_1_3) or (C_australica_Contig_599_16_2) | -
RXN-17111 | (2E,9Z,12Z,15Z,18Z)-tetracosapentaenoyl-CoA + NADPH + H+ -> (9Z,12Z,15Z,18Z)-tetracosatetraenoyl-CoA + NADP+ | cytosol | - | (C_australica_Contig_1029_4_5) or (C_australica_Contig_1108_3_1) | -
RXN-17112 | dioxygen + (9Z,12Z,15Z,18Z)-tetracosatetraenoyl-CoA + 2 a ferrocytochrome b5 + 2 H+ -> (6Z,9Z,12Z,15Z,18Z)-tetracosapentaenoyl-CoA + 2 H2O + 2 a ferricytochrome b5 | cytosol | - | (C_australica_Contig_5680_2_1) or (C_australica_Contig_822_9_2) | -
RXN-17113 | (6Z,9Z,12Z,15Z,18Z)-tetracosapentaenoyl-CoA + dioxygen -> (2E,6Z,9Z,12Z,15Z,18Z)-tetracosahexaenoyl-CoA + hydrogen peroxide | cytosol | - | (C_australica_Contig_390_4_5) or (C_australica_Contig_329_13_2) or (C_australica_Contig_416_5_1) or (C_australica_Contig_11836_1_1) or (C_australica_Contig_4815_1_1) or (C_australica_Contig_694_7_6) or (C_australica_Contig_517_10_1) | -
RXN-17114 | (2E,6Z,9Z,12Z,15Z,18Z)-tetracosahexaenoyl-CoA + H2O -> (3S,6Z,9Z,12Z,15Z,18Z)-3-hydroxytetracosapentaenoyl-CoA | cytosol | - | (C_australica_Contig_215_13_1) or (C_australica_Contig_820_8_1) or (C_australica_Contig_1124_4_2) or (C_australica_Contig_9057_1_1) or (C_australica_Contig_1690_4_1 and C_australica_Contig_7850_1_1) or (C_australica_Contig_2053_3_1 and C_australica_Contig_1035_2_1 and C_australica_Contig_9792_2_1 and C_australica_Contig_17513_1_1 and C_australica_Contig_8761_1_1 and C_australica_Contig_383_8_1) or (C_australica_Contig_18802_1_1) or (C_australica_Contig_4695_2_1) or (C_australica_Contig_18106_1_1 and C_australica_Contig_11446_1_1) or (C_australica_Contig_1035_2_1) or (C_australica_Contig_2808_2_1) or (C_australica_Contig_3267_1_1) or (C_australica_Contig_2686_1_1) or (C_australica_Contig_10034_1_1) or (C_australica_Contig_2053_3_1 and C_australica_Contig_1035_2_1 and C_australica_Contig_9792_2_1 and C_australica_Contig_17513_1_1 and C_australica_Contig_8761_1_1) or (C_australica_Contig_9792_1_1) or (C_australica_Contig_52_13_1) or (C_australica_Contig_11566_1_1) or (C_australica_Contig_2491_1_1) or (C_australica_Contig_1494_1_1) or (C_australica_Contig_13274_1_1) or (C_australica_Contig_21912_1_1) or (C_australica_Contig_6605_1_1) | -
rxn07743 | CoA + (6Z,9Z,12Z,15Z,18Z)-3-oxotetracosapentaenoyl-CoA -> (4Z,7Z,10Z,13Z,16Z)-docosapentaenoyl-CoA + acetyl-CoA | cytosol | - | (C_australica_Contig_9057_1_1) or (C_australica_Contig_6524_1_1) or (C_australica_Contig_215_13_1) or (C_australica_Contig_2053_3_1 and C_australica_Contig_1035_2_1 and C_australica_Contig_9792_2_1 and C_australica_Contig_17513_1_1 and C_australica_Contig_8761_1_1 and C_australica_Contig_383_8_1) or (C_australica_Contig_390_4_5) or (C_australica_Contig_88_1_8) or (C_australica_Contig_2053_3_1 and C_australica_Contig_1035_2_1 and C_australica_Contig_9792_2_1 and C_australica_Contig_17513_1_1 and C_australica_Contig_8761_1_1) or (C_australica_Contig_2296_2_1) or (C_australica_Contig_4320_1_1) or (C_australica_Contig_9792_1_1) or (C_australica_Contig_2802_2_1) or (C_australica_Contig_395_11_1) or (C_australica_Contig_9499_1_1) or (C_australica_Contig_1035_1_1) or (C_australica_Contig_2177_2_1) | -